RNA degradation - Methylophaga frappieri
KEGG pathway mec03018
Organism: Methylophaga frappieri (Prokaryotes > Bacteria > other Gammaproteobacteria > Methylophaga)
The steps and any description are KEGG's general ones. This genome's genes are matched to them by orthology.
Only part of this genome's gene assignments is listed here.
Class: Genetic Information Processing > Folding, sorting and degradation

Genes
Q7C_26: Polyphosphate kinase [K00937; EC 2.7.4.1]
Q7C_572: Polyribonucleotide nucleotidyltransferase [K00962; EC 2.7.7.8]
Q7C_2447: Poly(A) polymerase [K00970; EC 2.7.7.19]
Q7C_289: Enolase [K01689; EC 4.2.1.11]
Q7C_2430: transcription termination factor Rho [K03628]
Q7C_2175: ATP-dependent DNA helicase RecQ [K03654; EC 5.6.2.4]
Q7C_2432: host factor-I protein [K03666]
Q7C_1240: ATP-dependent RNA helicase RhlB [K03732; EC 5.6.2.7]
Q7C_2144: molecular chaperone DnaK [K04043]
Q7C_1742: Heat shock protein 60 family chaperone GroEL [K04077; EC 5.6.1.7]
Q7C_853: Cold-shock DEAD-box protein A [K05592; EC 5.6.2.7]
Q7C_1295: Ribonuclease E [K08300; EC 3.1.26.12]
Q7C_1759: putative (di)nucleoside polyphosphate hydrolase [K08311; EC 3.6.1.-]
Q7C_1025: 3'-to-5' exoribonuclease RNase R [K12573; EC 3.1.13.1]
Q7C_230: ribonuclease J [K12574; EC 3.1.-.-]
